# Protein translocation > mitochondrion > outer mitochondrion membrane TOM translocation system > component Tom22

Organism: Setaria italica
Source: MapMan bin assignment (PLAZA 5.0)

Genes assigned to this bin (1):
- Seita.6G254900

Identifier: 23.2.1.4
Parent bin: Protein translocation > mitochondrion > outer mitochondrion membrane TOM translocation system
